Organism: Mus musculus (translated from human by orthology)
Modification: phosphorylation
Evidence: text mining, prediction, high-throughput screens or automatic expansion of pathway diagrams; not curated as such by hand; the effect may be indirect

Proteins and sites reported downstream:
App: Thr668 [REACH; PMID 21368882]; Thr743 [REACH; PMID 21368882]

Upstream protein: Myo18a
Protein name: Unconventional myosin-XVIIIa